Organism: Thalassococcus halodurans. Proteins placed by automatic annotation (unreviewed entries).

Sub-pathway: heme O from protoheme
Step 1 of 1: heme o synthase (EC 2.5.1.141). Genes: ctaB (SAMN04488045_0453, A0A1H5T1A0)
  heme b + (2E,6E)-farnesyl diphosphate + H2O = Fe(II)-heme o + diphosphate [RHEA:28070]

Pathway: heme O biosynthesis (porphyrin-containing compound metabolism) in Thalassococcus halodurans.
